EMBL GEMs Agromyces subbeticus DSM 16689: Amino acids and related molecules
Organism: Agromyces subbeticus DSM 16689
10 reactions and 8 genes.
The model file names no subsystems; reactions are grouped by the subsystem or pathway that their identifiers have in BiGG, VMH, KEGG or MetaCyc, so a group may be only a fragment of its pathway.

- L-Arginine + H2O => Urea + L Ornithine in the cytosol. Arginase (EC 3.5.3.1), encoded by WP_022892131.1.
- 2-Oxoglutarate + L Ornithine => L-Glutamate + L-Glutamate 5-semialdehyde in the cytosol. Ornithine transaminase (EC 2.6.1.13), encoded by WP_022890990.1.
- (R)-2,3-Dihydroxy-3-methylpentanoate => H2O + R 2 Oxo 3 methylpentanoate in the cytosol. Dihydroxy acid dehydratase  2 3 dihydroxy 3 methylpentanoate, no gene assigned.
- H2O + L-Isoleucine + NAD+ <=> H+ + NADH + Ammonium + R 2 Oxo 3 methylpentanoate in the cytosol. Isoleucine dehydrogenase (EC 1.4.1.20, 1.4.1.9), encoded by WP_022894163.1.
- Reduced glutathione + H2O <=> Cys-Gly + L-Glutamate in the extracellular space. Gamma glutamyltransferase (EC 3.4.19, 3.4.19.13), encoded by WP_022892850.1.
- H2O + 4-Imidazolone-5-propanoate => N-Formimidoyl-L-glutamate in the cytosol. Imidazolonepropionase (EC 3.5.2, 3.5.2.7), encoded by WP_026482101.1.
- H2O + N-Formimidoyl-L-glutamate => L-Glutamate + Formamide in the cytosol. Formimidoylglutamase (EC 3.5.3.8), encoded by WP_022892678.1.
- L-Cysteine + H2O => H+ + Hydrogen sulfide + Ammonium + Pyruvate in the cytosol. Tryptophanase  L cysteine (EC 4.4.1.1, 4.4.1.28, 4.4.1.8), encoded by WP_022893493.1.
- Reduced thioredoxin + L methionine R oxide => H2O + L-Methionine + Oxidized thioredoxin in the cytosol. L methionine R oxide reductase  trdrd, encoded by WP_022893393.1.
- Hydrogen peroxide + L-Methionine => H2O + L methionine R oxide in the cytosol. L methionine R oxide  H2O2, encoded by WP_022893393.1.